Organism: Clostridium saccharoperbutylacetonicum N1-4(HMT). Proteins placed by automatic annotation (unreviewed entries).

Sub-pathway: L-glutamate 5-semialdehyde from L-glutamate
Step 1 of 2: glutamate 5-kinase (EC 2.7.2.11). Genes: proB (Cspa_c00380, M1MBQ1)
  L-glutamate + ATP = L-glutamyl 5-phosphate + ADP [RHEA:14877]
Step 2 of 2: glutamate-5-semialdehyde dehydrogenase (EC 1.2.1.41). Genes: proA (Cspa_c00390, M1M7C6)
  L-glutamate 5-semialdehyde + phosphate + NADP(+) = L-glutamyl 5-phosphate + NADPH + H(+) [RHEA:19541]

Sub-pathway: L-proline from L-glutamate 5-semialdehyde
Step 1 of 1: pyrroline-5-carboxylate reductase (EC 1.5.1.2). Genes: proC (Cspa_c58150, M1MTU5)
  L-proline + NAD(+) = (S)-1-pyrroline-5-carboxylate + NADH + 2 H(+) [RHEA:14105]
  L-proline + NADP(+) = (S)-1-pyrroline-5-carboxylate + NADPH + 2 H(+) [RHEA:14109]

Pathway: L-proline biosynthesis (amino-acid biosynthesis) in Clostridium saccharoperbutylacetonicum N1-4(HMT).
